L-homocysteine biosynthesis in Blyttiomyces helicus

Class: Amino-acid biosynthesis. Proteins placed by automatic annotation (unreviewed entries).

Sub-pathway: L-homocysteine from S-adenosyl-L-homocysteine
Step 1 of 1: adenosylhomocysteinase (EC 3.13.2.1). Genes: BDK51DRAFT_33548 (A0A4P9WF71)
  S-adenosyl-L-homocysteine + H2O = L-homocysteine + adenosine [RHEA:21708]
